# Protein homeostasis > ubiquitin-proteasome system > 26S proteasome > regulation > regulatory protein (PTRE1)

Organism: Oryza sativa ssp. indica
Source: MapMan bin assignment (PLAZA 5.0)

Genes assigned to this bin (1):
- OsR498G0714535000.01

Identifier: 19.2.5.3.1
Parent bin: Protein homeostasis > ubiquitin-proteasome system > 26S proteasome > regulation
